Gut microbiome atlas model msp_0727, a genome-scale metabolic model of unclassified Clostridiales 4 (metagenomic species pangenome msp_0727): subsystems with one or two reactions
The model file names no subsystems; reactions are grouped by the subsystem or pathway that their identifiers have in BiGG, VMH, KEGG or MetaCyc, so a group may be only a fragment of its pathway.

1. Pyrophosphate phosphohydrolase, EC 3.6.1.1
   H2O + PPi -> 2 Phosphate + 2 H+  (cytosol)
Subsystem: (aminomethyl)phosphonate degradation

1. pyruvate:NAD+ 2-oxidoreductase (CoA-acetylating), EC 1.2.4.1, 1.8.1.4, 2.3.1.12, 1.2.1.51
   NAD + CoA + Pyruvate -> NADH + CO2 + Acetyl-CoA  (cytosol)
Subsystem: pyruvate fermentation to acetate and lactate I

1. Acetyl-CoA:orthophosphate acetyltransferase, EC 2.3.1.8
   Phosphate + Acetyl-CoA + H+ <-> CoA + Acetylphosphate  (cytosol)
2. ATP:acetate phosphotransferase, EC 2.7.2.1, 2.7.2.15
   ADP + Acetylphosphate -> ATP + Acetate + H+  (cytosol)
Subsystem: Taurine and hypotaurine metabolism

1. Superoxide:superoxide oxidoreductase, EC 1.15.1.1
   2 O2- -> O2 + H2O2  (cytosol)
Subsystem: superoxide radicals degradation

1. D-Glucose-1-phosphate phosphohydrolase, EC 3.1.3.10
   H2O + Glucose-1-phosphate -> Phosphate + D-Glucose + H+  (cytosol)
Subsystem: glucose and glucose-1-phosphate degradation

1. L-Alanine racemase, EC 5.1.1.1
   L-Alanine <-> D-Alanine  (cytosol)
2. D-AlanineD-Alanine ligase (ADP-forming), EC 6.3.2.4
   ATP + 2 D-Alanine -> ADP + Phosphate + H+ + Ala-Ala  (cytosol)
Subsystem: D-Alanine metabolism

1. L-Lysine carboxy-lyase, EC 4.1.1.18
   L-Lysine + H+ -> CO2 + Cadaverine  (cytosol)
2. 5,10-Methylenetetrahydrofolate:glycine hydroxymethyltransferase, EC 2.1.2.1, 4.1.2.-
   Glycine + 4-Trimethylammoniobutanal <-> 3-Hydroxy-N6,N6,N6-trimethyl-L-lysine  (cytosol)
Subsystem: Lysine degradation

1. glutathione hydralase (periplasmic), EC 2.3.2.2, 3.4.11.4
   H2O + GSH <-> L-Glutamate + Cys-Gly  (cytosol)
2. membrane alanyl aminopeptidase, EC 3.4.11.2, 3.4.11.1, 3.4.11.23, 3.4.13.3
   H2O + Cys-Gly <-> Glycine + L-Cysteine  (cytosol)
Subsystem: Glutathione metabolism

1. O-Acetyl-L-homoserine acetate-lyase (adding methanethiol), EC 2.5.1.49, 4.2.99.10
   MTTL + O-Acetyl-L-homoserine -> Acetate + L-Methionine + H+  (cytosol)
Subsystem: S-methyl-5-thio-alpha-D-ribose 1-phosphate degradation II

1. L-Tyrosine:2-oxoglutarate aminotransferase, EC 2.6.1.1, 2.6.1.1, 2.6.1.9, 2.6.1.5, 2.6.1.57, 2.6.1.9
   2-Oxoglutarate + L-Tyrosine <-> L-Glutamate + p-hydroxyphenylpyruvate  (cytosol)
2. 4-Hydroxyphenylpyruvate:oxygen oxidoreductase, EC 1.13.11.27
   O2 + p-hydroxyphenylpyruvate -> CO2 + Homogentisate  (cytosol)
Subsystem: Ubiquinone and other terpenoid-quinone biosynthesis

1. D-Glucose:D-fructose oxidoreductase, EC 1.1.99.28
   D-Glucose + D-Fructose -> Gluconolactone + Sorbitol  (cytosol)
Subsystem: sorbitol biosynthesis II

1. Choline sulfate sulfohydrolase, EC 3.1.6.6
   H2O + Choline sulfate -> Sulfate + H+ + Choline  (cytosol)
Subsystem: choline-O-sulfate degradation

1. 4-hydroxybenzaldehyde:NAD+ oxidoreductase, EC 1.2.1.28, 1.2.1.64, 1.2.1.67
   H2O + NAD + p-Hydroxybenzaldehyde -> NADH + 2 H+ + 4-Hydroxybenzoate  (cytosol)
Subsystem: Toluene degradation

1. Benzoyl phosphate phosphohydrolase, EC 3.6.1.7
   H2O + Benzoyl phosphate -> Phosphate + 2 H+ + Benzoate  (cytosol)
2. 4-Nitrophenyl phosphate phosphohydrolase, EC 3.1.3.1, 3.1.3.2, 3.1.3.41
   H2O + 4-Nitrophenyl phosphate -> Phosphate + H+ + PNP  (cytosol)
Subsystem: Aminobenzoate degradation

1. D-Arabinose-5-phosphate ketol-isomerase, EC 5.3.1.13
   D-Arabinose5-phosphate <-> D-Ribulose5-phosphate  (cytosol)
Subsystem: superpathway of (Kdo)2-lipid A biosynthesis

1. D-Arabinose ketol-isomerase, EC 5.3.1.3
   D-Arabinose <-> D-Ribulose  (cytosol)
Subsystem: D-arabinose degradation II

1. 4-hydroxy-2-oxo-heptandioate succinate semialdehyde-lyase, EC 4.1.2.-
   4-Hydroxy-2-ketopimelate <-> Pyruvate + 4-Oxobutanoate  (cytosol)
Subsystem: 4-hydroxyphenylacetate degradation

1. rxn01203, EC 4.1.2.-
   2,4-Dihydroxyhept-2-enedioate -> Pyruvate + 4-Oxobutanoate  (cytosol)
2. 3,4-Dihydroxyphenylethyleneglycol:NAD+ oxidoreductase, EC 1.1.1.1
   NADH + H+ + 3,4-Dihydroxymandelaldehyde -> NAD + 3,4-Dihydroxyphenylethyleneglycol  (cytosol)
Subsystem: Tyrosine metabolism

1. D-Gluconate:NAD+ 5-oxidoreductase, EC 1.1.1.69
   NADH + H+ + 5-Dehydrogluconate -> NAD + GLCN  (cytosol)
2. D-Gluconate:NADP+ 5-oxidoreductase, EC 1.1.1.69
   NADPH + H+ + 5-Dehydrogluconate -> NADP + GLCN  (cytosol)
Subsystem: L-idonate degradation

1. ATP:Sedoheptulose 7-phosphate 1-phosphotransferase, EC 2.7.1.11
   ATP + Sedoheptulose7-phosphate -> ADP + Sedoheptulose 1,7-bisphosphate  (cytosol)
Subsystem: sedoheptulose bisphosphate bypass

1. Retinol:NAD+ oxidoreductase, EC 1.1.1.105, 1.1.1.1
   NADH + H+ + Retinal -> NAD + Retinol  (cytosol)
Subsystem: Retinol metabolism

1. L-Aspartate-4-semialdehyde hydro-lyase (adding pyruvate and, EC 4.2.1.52
   Pyruvate + L-Aspartate4-semialdehyde -> 2 H2O + H+ + Dihydrodipicolinate  (cytosol)
Subsystem: L-lysine biosynthesis I

1. amygdalin beta-glucosidase, EC 3.2.1.117
   H2O + (R)-Amygdalin -> D-Glucose + (R)-Prunasin  (cytosol)
2. (R)-Prunasin beta-D-glucohydrolase, EC 3.2.1.118
   H2O + (R)-Prunasin -> D-Glucose + Mandelonitrile  (cytosol)
Subsystem: Cyanoamino acid metabolism

1. 3alpha,7alpha,12alpha-Trihydroxy-5beta-cholanate:NAD+, EC 1.1.1.159
   NADH + H+ + 3alpha,12alpha-Dihydroxy-7-oxo-5beta-cholanate -> NAD + Cholate  (cytosol)
Subsystem: glycocholate metabolism (bacteria)

1. (R)-Propane-1,2-diol:NAD+ oxidoreductase, EC 1.1.1.77
   NADH + H+ + D-Lactaldehyde -> NAD + (R)-1,2-Propanediol  (cytosol)
Subsystem: methylglyoxal degradation VI

1. O3-Acetyl-L-serine acetate-lyase (adding hydrogen sulfide), EC 2.5.1.47
   O-Acetyl-L-serine + Selenide <-> Acetate + H+ + Selenocysteine  (cytosol)
Subsystem: superpathway of seleno-compound metabolism

1. epsilon-Caprolactone lactonohydrolase, EC 3.1.1.17
   H2O + 2-Oxepanone -> H+ + 6-Hydroxyhexanoate  (cytosol)
Subsystem: Caprolactam degradation

1. 3-Methylcatechol:oxygen 2,3-oxidoreductase(decyclizing), EC 1.13.11.2
   O2 + 3-Methylcatechol -> H+ + 2-Hydroxy-6-oxo-hept-2,4-dienoate  (cytosol)
2. 4-Methylcatechol:oxygen 2,3-oxidoreductase(decyclizing), EC 1.13.11.2
   O2 + 4-Methylcatechol -> H+ + 2-Hydroxy-5-methyl-cis,cis-muconic semialdehyde  (cytosol)
Subsystem: Xylene degradation

1. D-threo-2,4-diaminopentanoate:NADP+ oxidoreductase(phosphorylating), EC 1.2.1.12, 1.4.1.12
   H2O + NADP + 2,4-Diaminopentanoate <-> NADPH + NH3 + H+ + 2-Amino-4-oxopentanoate  (cytosol)
Subsystem: D-Arginine and D-ornithine metabolism

1. 2-Amino-4-hydroxy-6-(erythro-1,2,3-trihydroxypropyl), EC 4.2.3.12
   7,8-Dihydroneopterin 3'-triphosphate <-> H+ + Triphosphate + 6-Pyruvoyltetrahydropterin  (cytosol)
2. 2-Amino-4-hydroxy-6-(erythro-1,2,3-trihydroxypropyl), EC 3.1.3.1
   3 H2O + 7,8-Dihydroneopterin 3'-triphosphate -> 3 Phosphate + 3 H+ + Dihydroneopterin  (cytosol)
Subsystem: Folate biosynthesis

1. Selenomethionine methanethiol-lyase (deaminating), EC 4.4.1.11
   H2O + Selenomethionine <-> NH3 + 2-Oxobutyrate + Methaneselenol  (cytosol)
2. Hydrogen selenide:NADP+ oxidoreductase, EC 1.8.1.-
   3 NADPH + 3 H+ + Selenite -> 3 H2O + 3 NADP + Selenide  (cytosol)
Subsystem: Selenocompound metabolism

1. 3-Ketolactose galactohydrolase, EC 3.2.1.23
   H2O + 3-Ketolactose -> beta-D-Glucose + 3-Keto-beta-D-galactose  (cytosol)
Subsystem: lactose degradation II

1. beta-D-Glucosyl-2-coumarinate glucohydrolase, EC 3.2.1.21
   H2O + beta-D-Glucosyl-2-coumarinate -> D-Glucose + 2-Coumarinate  (cytosol)
Subsystem: Phenylpropanoid biosynthesis

1. cis-4,5-dihydroxycyclohexa-1(6),2-diene-1,2-dicarboxylate:NAD+, EC 1.3.1.64
   NAD + Phthalate-4,5-cis-dihydrodiol -> NADH + H+ + 4,5-Dihydroxyphthalate  (cytosol)
Subsystem: Polycyclic aromatic hydrocarbon degradation

1. Chloroacetic acid halidohydrolase, EC 3.8.1.2, 3.8.1.3
   H2O + Chloroacetic acid <-> H+ + Cl- + Glycolate  (cytosol)
2. rxn03706, EC 1.13.11.2
   O2 + 4-Chlorocatechol -> H+ + 5-Chloro-2-hydroxymuconic semialdehyde  (cytosol)
Subsystem: Chlorocyclohexane and chlorobenzene degradation

1. rxn03704, EC 1.13.11.2
   O2 + 3-Vinylcatechol -> H+ + 2-Hydroxy-6-oxoocta-2,4,7-trienoate  (cytosol)
Subsystem: Styrene degradation

1. UDP-N-acetyl-D-mannosamine:N-acetyl-beta-D-, EC 2.4.1.187
   UDP-N-acetyl-D-mannosamine + Undecaprenyl diphospho N-acetyl-glucosamine <-> UDP + N-Acetyl-beta-D-mannosaminyl-1,4-N-acetyl-D- glucosaminyldiphosphoundecaprenol  (cytosol)
Subsystem: poly(ribitol phosphate) wall teichoic acid biosynthesis I (B. subtilis)

1. FMNH2:NAD+ oxidoreductase, EC 1.5.1.29
   NADH + FMN + H+ -> NAD + FMNH2  (cytosol)
2. FMNH2:NADP+ oxidoreductase, EC 1.5.1.29
   NADPH + FMN + H+ -> NADP + FMNH2  (cytosol)
Subsystem: Butirosin and neomycin biosynthesis

1. sedoheptulose-7-phosphate:D-glyceraldehyde-3-phosphate, EC 2.2.1.1
   ribose-5-phosphate + Aminofructose 6-phosphate -> Sedoheptulose7-phosphate + Iminoerythrose 4-phosphate  (cytosol)
2. rxn04447
   NADH + H+ + UDP-3-ketoglucose -> NAD + UDP-glucose  (cytosol)
Subsystem: Biosynthesis of ansamycins

1. alcohol:NAD+ oxidoreductase, EC 1.1.1.1
   NADH + H+ + 1-Naphthaldehyde -> NAD + 1-Naphthalenemethanol  (cytosol)
2. alcohol:NAD+ oxidoreductase, EC 1.1.1.1
   NADH + H+ + 2-Naphthaldehyde -> NAD + (2-Naphthyl)methanol  (cytosol)
Subsystem: Naphthalene degradation

1. S-adenosyl-L-methionine:sarcosine N-methyltransferase, EC 2.1.1.156, 2.1.1.157
   S-Adenosyl-L-methionine + Sarcosine -> S-Adenosyl-homocysteine + H+ + Dimethylglycine  (cytosol)
Subsystem: glycine betaine biosynthesis IV (from glycine)

1. formyl-CoA:oxalate CoA-transferase, EC 2.8.3.16
   Oxalate + Formyl-CoA <-> Formate + Oxalyl-CoA  (cytosol)
Subsystem: oxalate degradation II

1. rxn05118, EC 2.6.1.82
   4-Aminobutanal -> H2O + 1-Pyrroline  (cytosol)
Subsystem: superpathway of L-arginine and L-ornithine degradation

1. fatty-acid--CoA ligase (tetradecanoate), EC 6.2.1.3
   ATP + CoA + H+ + Myristic acid -> PPi + AMP + Myristoyl-CoA  (cytosol)
Subsystem: long-chain fatty acid activation

1. GDPmannose:dolichyl-phosphate O-beta-D-mannosyltransferase, EC 2.4.1.83
   GDP-mannose + Dolichyl phosphate <-> GDP + Dolichyl phosphate D-mannose  (cytosol)
Subsystem: N-Glycan biosynthesis

1. S-(5-deoxy-D-ribos-5-yl)-L-homocysteine homocysteine-lyase, EC 4.4.1.21
   S-Ribosylhomocysteine -> Homocysteine + 4-5-dihydroxy-2-3-pentanedione  (cytosol)
Subsystem: S-adenosyl-L-methionine cycle I

1. (3R)-3-Hydroxyacyl-CoA:NADP+ oxidoreductase, EC 1.1.1.36
   NADPH + H+ + 3-Oxoacyl-CoA -> NADP + (R)-3-Hydroxyacyl-CoA  (cytosol)
Subsystem: Fatty acid elongation

1. N-Acetyl-D-galactosaminyl-(N-acetylneuraminyl)-D-galactosyl-D-, EC 3.2.1.52
   H2O + GM2 -> N-Acetyl-D-chondrosamine + GM3  (cytosol)
Subsystem: Glycosphingolipid biosynthesis - ganglio series

1. rxn07456, EC 6.3.5.5
   2 ATP + NH3 + H2CO3 -> 2 ADP + Phosphate + H+ + Carbamoylphosphate  (cytosol)
Subsystem: UREA CYCLE

1. D-Ala-D-Ala dipeptidase, EC 3.4.13.22, 3.4.17.14
   H2O + Ala-Ala <-> 2 D-Alanine  (cytosol)
Subsystem: vancomycin resistance I

1. rxn07573, EC 1.1.1.-
   NADPH + H+ + 3-Oxostearoyl-CoA -> NADP + 3-Hydroxystearoyl-CoA  (cytosol)
Subsystem: Biosynthesis of unsaturated fatty acids

1. ATP:lipoate adenylyltransferase, EC 2.7.7.63
   ATP + H+ + Lipoate <-> PPi + Lipoyl-AMP  (cytosol)
2. rxn07585, EC 2.7.7.63
   Lipoyl-AMP + Apoprotein -> AMP + H+ + Protein N6-(lipoyl)lysine  (cytosol)
Subsystem: Lipoic acid metabolism

1. 2-Oxogluterate dehydrogenase, EC 1.2.4.2, 1.8.1.4, 2.3.1.61
   NAD + CoA + 2-Oxoglutarate -> NADH + CO2 + Succinyl-CoA  (cytosol)
Subsystem: superpathway of cytosolic glycolysis (plants), pyruvate dehydrogenase and TCA cycle

1. enoyl-[acyl-carrier-protein] reductase (NADH) (n-C16:0), EC 1.3.1.9
   NADH + H+ + (2E)-Hexadecenoyl-[acp] -> NAD + Palmitoyl-ACP  (cytosol)
Subsystem: superpathway of fatty acid biosynthesis II (plant)

1. enoyl-[acyl-carrier-protein] reductase (NADPH) (n-C16:0), EC 1.3.1.10
   NADPH + H+ + (2E)-Hexadecenoyl-[acp] -> NADP + Palmitoyl-ACP  (cytosol)
Subsystem: palmitate biosynthesis I (animals and fungi)

1. ketol-acid reductoisomerase (2-Acetolactate), EC 1.1.1.86
   NADPH + H+ + 2-Aceto-2-hydroxybutanoate -> NADP + 2,3-Dihydroxy-3-methylvalerate  (cytosol)
Subsystem: superpathway of branched chain amino acid biosynthesis

1. Spermidine acetyltransferase, EC 2.3.1.57
   Acetyl-CoA + Spermidine -> CoA + H+ + N1-Acetylspermidine  (cytosol)
Subsystem: spermine and spermidine degradation I

1. stearoyl-glycerol-3-phosphate O-acyltransferase, EC 2.3.1.15
   Glycerol-3-phosphate + strcoa -> CoA + 1-octadecanoyl-sn-glycerol 3-phosphate  (cytosol)
Subsystem: superpathway of phospholipid biosynthesis I (bacteria)

1. beta-D-glucuronoside glucuronosohydrolase, EC 3.2.1.31
   H2O + Luteolin 7-O-[beta-D-glucuronosyl-(1->2)-beta-D-glucuronide]-4'-O-beta-D- glucuronide -> Glucuronate + Luteolin 7-O-beta-D-diglucuronide  (cytosol)
Subsystem: Flavone and flavonol biosynthesis

1. acetyl-CoA:demethylphosphinothricin N-acetyltransferase, EC 2.3.1.-, 2.3.1.183
   Acetyl-CoA + Demethylphosphinothricin <-> CoA + N-Adpt  (cytosol)
Subsystem: Phosphonate and phosphinate metabolism

1. S-sulfanylglutathione:oxygen oxidoreductase, EC 1.13.11.18
   H2O + O2 + S-Sulfanylglutathione -> GSH + Sulfite  (cytosol)
Subsystem: sulfide oxidation III (persulfide dioxygenase)

1. trans-3-Chloro-2-propene-1-ol:NAD+ oxidoreductase, EC 1.1.1.1
   NAD + trans-3-Chloro-2-propene-1-ol <-> NADH + H+ + 3-Chloroallyl aldehyde  (cytosol)
2. cis-3-Chloro-2-propene-1-ol:NAD+ oxidoreductase, EC 1.1.1.1
   NAD + cis-3-Chloro-2-propene-1-ol <-> NADH + H+ + cis-3-Chloroallyl aldehyde  (cytosol)
Subsystem: Chloroalkane and chloroalkene degradation

1. 4-isopropenyl-7-methyloxepan-2-one lactonohydrolase, EC 3.1.1.83
   H2O + (4S,7R)-4-Isopropenyl-7-methyl-2-oxo-oxepanone -> (3S)-6-Hydroxy-3-isopropenyl-heptanoate  (cytosol)
Subsystem: Limonene and pinene degradation

1. ATP synthase (four protons for one ATP) (periplasm), EC 3.6.3.14, 7.1.2.2
   ADP [cytosol] + Phosphate [cytosol] + 4 H+ [extracellularC] -> H2O [cytosol] + ATP [cytosol] + 3 H+ [cytosol]
Subsystem: ATP biosynthesis

1. 4-Methyl-2-oxopentanoate:NAD+ oxidoreductase, EC 1.2.1.25
   ADP + Phosphate + Isovaleryl-CoA -> ATP + CoA + Isovaleric acid  (cytosol)
Subsystem: L-leucine degradation I